Organism: Caulobacter mirabilis. Proteins placed by automatic annotation (unreviewed entries).

Sub-pathway: iminoaspartate from L-aspartate (oxidase route)
Step 1 of 1: L-aspartate oxidase (EC 1.4.3.16). Genes: CSW64_03505 (A0A2D2AU61)
  L-aspartate + O2 = iminosuccinate + H2O2 [RHEA:25876]

Sub-pathway: quinolinate from iminoaspartate
Step 1 of 1: quinolinate synthase (EC 2.5.1.72). Genes: nadA (CSW64_03510, A0A2D2AUA8)
  iminosuccinate + dihydroxyacetone phosphate = quinolinate + phosphate + 2 H2O + H(+) [RHEA:25888]

Sub-pathway: nicotinate D-ribonucleotide from quinolinate
Step 1 of 1: nicotinate-nucleotide diphosphorylase (carboxylating) (EC 2.4.2.19). Genes: nadC (CSW64_03490, A0A2D2AU69)
  nicotinate beta-D-ribonucleotide + CO2 + diphosphate = quinolinate + 5-phospho-alpha-D-ribose 1-diphosphate + 2 H(+) [RHEA:12733]

Sub-pathway: deamido-NAD(+) from nicotinate D-ribonucleotide
Step 1 of 1: nicotinate-nucleotide adenylyltransferase (EC 2.7.7.18). Genes: nadD (CSW64_01710, A0A2D2AT77)
  nicotinate beta-D-ribonucleotide + ATP + H(+) = deamido-NAD(+) + diphosphate [RHEA:22860]

Sub-pathway: NAD(+) from deamido-NAD(+) (L-Gln route)
Step 1 of 1: NAD(+) synthase (glutamine-hydrolyzing) (EC 6.3.5.1). Genes: nadE (CSW64_01220, A0A2D2ASZ1)
  deamido-NAD(+) + L-glutamine + ATP + H2O = L-glutamate + AMP + diphosphate + NAD(+) + H(+) [RHEA:24384]

Pathway: NAD(+) biosynthesis (cofactor biosynthesis) in Caulobacter mirabilis.
